Path2Models BMID000000140827: Lipoic acid metabolism
Organism: Sulfurovum sp. (strain NBC37-1)
4 reactions and 3 genes.
The model assigns no subsystems; reactions are grouped by the KEGG pathway of their KEGG reaction, so a group may be only a fragment of its pathway. Arrows are two-way because the pipeline did not curate directions.

- 2 5'-deoxyadenosine + 2 L-methionine zwitterion + Lipoyl-[acp] <=> 2 S-adenosyl-L-methionine + 2 a sulfur acceptor + octanoyl-[acyl-carrier protein] in the intracellular. octanoyl-[acp]:sulfur sulfurtransferase (EC 2.8.1.8), encoded by SUN_0965.
- 2 5'-deoxyadenosine + 2 L-methionine zwitterion + a [lipoyl-carrier protein] N6-lipoyl-L-lysine <=> 2 S-adenosyl-L-methionine + Protein N6-(octanoyl)lysine + 2 a sulfur acceptor in the intracellular. protein N6-(octanoyl)lysine:sulfur sulfurtransferase (EC 2.8.1.8), encoded by SUN_0965.
- AMP + a [lipoyl-carrier protein] N6-lipoyl-L-lysine <=> lipoyl-AMP(1-) + apoprotein in the intracellular. R07771 (EC 2.7.7.63), encoded by SUN_0966.
- H(+) + lipoate + ATP <=> diphosphate(3-) + lipoyl-AMP(1-) in the intracellular. ATP:lipoate adenylyltransferase (EC 2.7.7.63), encoded by SUN_0966 or MetaCyc_GH25_981_MONOMER.